Vesicle trafficking > post-Golgi trafficking > clathrin coated vesicle (CCV) machinery > clathrin triskelion structure > heavy chain
Chenopodium quinoa, MapMan bin assignment (PLAZA 5.0)

Identifier: 22.3.1.1.1
Parent bin: Vesicle trafficking > post-Golgi trafficking > clathrin coated vesicle (CCV) machinery > clathrin triskelion structure

Genes assigned to this bin (5):
- AUR62012270
- LOC110683222 (clathrin heavy chain 1-like)
- LOC110683495 (clathrin heavy chain 1-like)
- LOC110688234 (clathrin heavy chain 1)
- LOC110699297 (clathrin heavy chain 1-like)
